N-acetylneuraminate metabolism in Streptomyces spectabilis

Class: Amino-sugar metabolism. Proteins placed by automatic annotation (unreviewed entries).

Member: N-acylneuraminate cytidylyltransferase (EC 2.7.7.43). Genes: FHS40_006741 (A0A5P2XEP2)
  an N-acylneuraminate + CTP = a CMP-N-acyl-beta-neuraminate + diphosphate [RHEA:11344]
